2725477.13 (emmamglass/ProbioticsAndWomensHealth): Terpenoid backbone biosynthesis
Organism: Pseudomonas tohonis
14 reactions and 14 genes.
The model file names no subsystems; reactions are grouped by the subsystem or pathway that their identifiers have in BiGG, VMH, KEGG or MetaCyc, so a group may be only a fragment of its pathway.
Identifiers like psim:KR76_10670 are KEGG genes, often of other species, which seem to stand in for this genome's matching genes.

- 2-C-methyl-D-erythritol4-phosphate + NADP ⇌ NADPH + H+ + 1-deoxy-D-xylulose5-phosphate in the cytosol. 1-Deoxy-D-xylulose-5-phosphate isomeroreductase (EC 1.1.1.267), encoded by psim:KR76_10670 or pset:THL1_4564.
- 2-C-methyl-D-erythritol2-4-cyclodiphosphate + CMP → 2-phospho-4--cytidine5-diphospho-2-C-methyl-D-erythritol in the cytosol. 2-C-methyl-D-erythritol 2,4-cyclodiphosphate synthase (EC 4.6.1.12), encoded by pbm:CL52_12850.
- 4--cytidine5-diphospho-2-C-methyl-D-erythritol + ATP ⇌ ADP + H+ + 2-phospho-4--cytidine5-diphospho-2-C-methyl-D-erythritol in the cytosol. Cdp-Me Kinase (EC 2.7.1.148), encoded by rhd:R2APBS1_0952 or pre:PCA10_48300.
- 2 H+ + 2-C-methyl-D-erythritol2-4-cyclodiphosphate + 2 Reducedferredoxin ⇌ 1-Hydroxy-2-methyl-2-butenyl 4-diphosphate + H2O + 2 Oxidizedferredoxin in the cytosol. (E)-4-hydroxy-3-methylbut-2-en-1-yl-diphosphate:oxidized ferredoxin (EC 1.17.7.1), encoded by azz:DEW08_08080 or pset:THL1_1196.
- NADH + H+ + 1-Hydroxy-2-methyl-2-butenyl 4-diphosphate → H2O + NAD + DMAPP in the cytosol. (E)-4-hydroxy-3-methylbut-2-en-1-yl diphosphate reductase (EC 1.17.1.2), encoded by pre:PCA10_09330 or sth:STH1670.
- Isopentenyldiphosphate ⇌ DMAPP in the cytosol. Isopentenylpyrophosphate Isomerase (EC 5.3.3.2), encoded by dbr:Deba_2887.
- Isopentenyldiphosphate + DMAPP → PPi + H+ + Geranyldiphosphate in the cytosol. (2E,6E)-farnesyl diphosphate synthetase (EC 2.5.1.1), encoded by pall:UYA_20470.
- Geranyldiphosphate + Isopentenyldiphosphate → Farnesyldiphosphate + PPi + H+ in the cytosol. (2E,6E)-farnesyl diphosphate synthase (EC 2.5.1.10), encoded by pall:UYA_20470.
- Isopentenyldiphosphate + Farnesyldiphosphate → Geranylgeranyl diphosphate + PPi + H+ in the cytosol. Trans,Trans-Farnesyl-Diphosphate:Isopentenyl-Diphosphate Farnesyltranstransferase (EC 2.5.1.29), encoded by pall:UYA_20470.
- 5 Isopentenyldiphosphate + Farnesyldiphosphate → 5 PPi + 5 H+ + Farnesylfarnesylgeraniol in the cytosol. (2E,6E)-Farnesyl-Diphosphate:Isopentenyl-Diphosphate Farnesyltranstransferase (Adding 5 Isopentenyl Units) (EC 2.5.1.90), encoded by pset:THL1_964.
- NADPH + H+ + 1-Hydroxy-2-methyl-2-butenyl 4-diphosphate → H2O + NADP + Isopentenyldiphosphate in the cytosol. (E)-4-hydroxy-3-methylbut-2-en-1-yl diphosphate reductase (EC 1.17.1.2), encoded by pre:PCA10_09330 or sth:STH1670.
- trans,trans,cis-Geranylgeranyl diphosphate + 7 Isopentenyldiphosphate → 7 PPi + 7 H+ + Bactoprenyl diphosphate in the cytosol. Di-Trans,Poly-Cis-Decaprenyl-Diphosphate:Isopentenyl-Diphosphate (EC 2.5.1.31), encoded by pre:PCA10_45300.
- Isopentenyl phosphate + ATP + H+ ⇌ ADP + Isopentenyldiphosphate in the cytosol. Isopentenyl Phosphate Kinase (EC 2.7.4.-, 2.7.4.26), no gene assigned.
- Mevalonic acid + 2 NADP + CoA ⇌ 2 NADPH + 2 H+ + HMG-CoA in the cytosol. (R)-Mevalonate:NADP+ oxidoreductase (CoA acylating) (EC 1.1.1.34), encoded by saga:M5M_16240.